STRIP2: predicted functional interactions
Reactome functional interaction network. Organism: Homo sapiens.

STRIP2 has a predicted functional interaction (classifier score) with FGFR1OP2 (0.90), SLMAP (0.90), STRIP1 (0.97), STRN (0.90), STRN3 (0.95), STRN4 (0.90), ZRANB1 (0.90).